Organism: Paramesorhizobium salinisoli. Proteins placed by automatic annotation (unreviewed entries).

Sub-pathway: L-serine from 3-phospho-D-glycerate
Step 1 of 3: phosphoglycerate dehydrogenase (EC 1.1.1.95). Genes: DUT91_10570 (A0A368K478)
  (2R)-3-phosphoglycerate + NAD(+) = 3-phosphooxypyruvate + NADH + H(+) [RHEA:12641]
Step 2 of 3: phosphoserine transaminase (EC 2.6.1.52). Genes: DUT91_10565 (A0A368K5G7)
  O-phospho-L-serine + 2-oxoglutarate = 3-phosphooxypyruvate + L-glutamate [RHEA:14329]
  4-(phosphooxy)-L-threonine + 2-oxoglutarate = (R)-3-hydroxy-2-oxo-4-phosphooxybutanoate + L-glutamate [RHEA:16573]
Step 3 of 3: phosphoserine phosphatase (EC 3.1.3.3). Genes: serB (DUT91_01090, A0A368K880)
  O-phospho-D-serine + H2O = D-serine + phosphate [RHEA:24873]
  O-phospho-L-serine + H2O = L-serine + phosphate [RHEA:21208]

Pathway: L-serine biosynthesis (amino-acid biosynthesis) in Paramesorhizobium salinisoli.
